Organism: Paenirhizobium daejeonense. Proteins placed by automatic annotation (unreviewed entries).

Sub-pathway: glutaryl-CoA from L-lysine
Step 6 of 6: dihydrolipoyllysine-residue succinyltransferase (EC 2.3.1.61). Genes: odhB (G6N76_17385, A0A6M1S7V1)
  N(6)-[(R)-dihydrolipoyl]-L-lysyl-[protein] + succinyl-CoA = N(6)-[(R)-S(8)-succinyldihydrolipoyl]-L-lysyl-[protein] + CoA [RHEA:15213]

Pathway: L-lysine degradation via saccharopine pathway (amino-acid degradation) in Paenirhizobium daejeonense.
